Pathway: Glycerolipid metabolism - Amycolatopsis cynarae
KEGG pathway acyn00561
Organism: Amycolatopsis cynarae (Prokaryotes > Bacteria > Actinomycetota > Amycolatopsis)
Projected from a reference pathway through KEGG orthologs, so not all of it need apply to this organism.
Only part of this genome's gene assignments is listed here.
Class: Metabolism > Lipid metabolism

[Reactions]
- Glycerol => sn-Glycerol 3-phosphate. ATP + Glycerol <=> ADP + sn-Glycerol 3-phosphate (R00847, EC 2.7.1.30). Catalysed by glycerol kinase: glpK (ORV05_18345), glpK (ORV05_18360), glpK (ORV05_29215).
- Glycerone => Glycerone phosphate. Phosphoenolpyruvate + Glycerone <=> Pyruvate + Glycerone phosphate (R01012, EC 2.7.1.121). Catalysed by phosphoenolpyruvate---glycerone phosphotransferase subunit DhaK: dhaK (ORV05_26230); phosphoenolpyruvate---glycerone phosphotransferase subunit DhaL: dhaL (ORV05_26225); phosphoenolpyruvate---glycerone phosphotransferase subunit DhaM: dhaM (ORV05_26220).
- D-Glyceraldehyde <=> D-Glycerate. D-Glyceraldehyde + NAD+ + H2O <=> D-Glycerate + NADH + H+ (R01752, EC 1.2.1.3). Catalysed by aldehyde dehydrogenase (NAD+): ORV05_08050, ORV05_29365.
- D-Glycerate => 2-Phospho-D-glycerate. D-Glycerate + ATP <=> 2-Phospho-D-glycerate + ADP (R08572, EC 2.7.1.165). Catalysed by glycerate 2-kinase: ORV05_06930.
